Organism: Croceibacter atlanticus HTCC2559, genome GCF_000196315.1 (Bacteroidota); 7 of 11 orthologous groups of one pathway present.

- Cdd, Cytidine deaminase (COG0295; EC 3.5.4.5): CA2559_RS05490 (WP_013186856.1, 160 aa)
  (1) cytidine + H2O + H(+) = uridine + NH4(+). (2) 2'-deoxycytidine + H2O + H(+) = 2'-deoxyuridine + NH4(+)
- PyrR, Uracil phosphoribosyltransferase (COG2065; EC 2.4.2.9): CA2559_RS00895 (WP_013185949.1, 164 aa), CA2559_RS10220 (WP_013187809.1, 182 aa)
  UMP + diphosphate = 5-phospho-alpha-D-ribose 1-diphosphate + uracil
- Udk, Uridine kinase (COG0572; EC 2.7.1.48): CA2559_RS07140 (WP_013187187.1, 202 aa)
  (1) uridine + ATP = UMP + ADP + H(+). (2) cytidine + ATP = CMP + ADP + H(+)
- NrdB, Ribonucleotide reductase beta subunit (COG0208; EC 1.17.4.1): CA2559_RS02095 (WP_013186182.1, 325 aa)
  a 2'-deoxyribonucleoside 5'-diphosphate + [thioredoxin]-disulfide + H2O = a ribonucleoside 5'-diphosphate + [thioredoxin]-dithiol
- NrdA, Ribonucleotide reductase alpha subunit (COG0209; EC 1.17.4.1): CA2559_RS02100 (WP_013186183.1, 840 aa)
  a 2'-deoxyribonucleoside 5'-diphosphate + [thioredoxin]-disulfide + H2O = a ribonucleoside 5'-diphosphate + [thioredoxin]-dithiol
- Tdk, Thymidine kinase (COG1435; EC 2.7.1.21): CA2559_RS02430 (WP_013186250.1, 214 aa)
  thymidine + ATP = dTMP + ADP + H(+)
- Udp, Uridine phosphorylase (COG2820; EC 2.4.2.3): CA2559_RS10830 (WP_013187931.1, 289 aa)
  uridine + phosphate = alpha-D-ribose 1-phosphate + uracil
Not found in this genome: SsnA (COG0402), Upp (COG0035), DeoA (COG0213), URH1 (COG1957)

Pathway or system: Pyrimidine salvage.
